Pathway: Glycerolipid metabolism - Candidatus Bodocaedibacter vickermanii
KEGG pathway pbal00561
Organism: Candidatus Bodocaedibacter vickermanii (Prokaryotes > Bacteria > Alphaproteobacteria > Bodocaedibacter)
Derived from the reference map by orthology, which does not show that the pathway is active here.
Only part of this genome's gene assignments is listed here.
Class: Metabolism > Lipid metabolism

Reactions
  Acyl phosphate + sn-Glycerol 3-phosphate => 1-Acyl-sn-glycerol 3-phosphate. Acyl phosphate + sn-Glycerol 3-phosphate <=> 1-Acyl-sn-glycerol 3-phosphate + Orthophosphate (R12241, EC 2.3.1.275). Catalysed by acyl phosphate:glycerol-3-phosphate acyltransferase: plsY (CPBP_00702).
  Acyl-[acyl-carrier protein] => Acyl phosphate. Acyl-[acyl-carrier protein] + Orthophosphate <=> Acyl phosphate + Acyl-carrier protein (R12240, EC 2.3.1.274). Catalysed by phosphate acyltransferase: plsX (CPBP_01251).
